Pathway: Nucleocytoplasmic transport - Sporothrix schenckii
KEGG pathway ssck03013
Organism: Sporothrix schenckii (Eukaryotes > Fungi > Ascomycetes > Sordariomycetes)
Genes are placed on KEGG's reference pathway by orthology. The organism may not use every step.
Class: Genetic Information Processing > Translation

The exchange of molecules between the nucleus and cytoplasm is mediated through nuclear pore complexes (NPCs) embedded in the nuclear envelope. The NPC is composed of highly conserved, distinct structural modules: the inner pore ring, the cytoplasmic and nuclear rings as well as the cytoplasmic filaments and the nuclear basket. Nuclear transport receptors (e.g. importins and exportins) mediate translocation of cargos through the NPC. Cargo proteins harbouring a nuclear export signal (NES) bind to exportins and Ran-GTP to form an export complex in the nucleoplasm. Nuclear export of bulk mRNA is provided by the non-karyopherin transport proteins TAP-p15 in a Ran-GTP-independent manner. Several EJC factors are known to function in mRNA export.

## Genes
  SPSK_06169: RNA export mediator Gle1 [K18723]
  SPSK_05267: hypothetical protein [K18655; EC 5.6.2.7]
  SPSK_09499: mRNA export factor [K14298]
  SPSK_03864: nuclear pore complex protein Nup98-Nup96 [K14297]
  SPSK_09315: Ran GTPase-activating protein 1 [K14319]
  SPSK_09846: ubiquitin-conjugating enzyme E2 I [K10577]
  SPSK_09662: protein transport protein SEC13 [K14004]
  SPSK_08422: nuclear pore complex protein Nup107 [K14301]
  SPSK_04811: nuclear pore complex protein Nup133 [K14300]
  SPSK_01665: nucleoporin SEH1 [K14299]
  SPSK_04411: hypothetical protein [K25129]
  SPSK_06018: nuclear pore complex protein Nup62 [K14306]
  SPSK_07442: nucleoporin p58/p45 [K14307]
  SPSK_02553: nuclear pore complex protein Nup54 [K14308]
  SPSK_10611: nuclear pore complex protein Nup205 [K14310]
  SPSK_02134: nuclear pore complex protein Nup188 [K14311]
  SPSK_02936: nuclear pore complex protein Nup155 [K14312]
  SPSK_08381: nuclear pore complex protein Nup93 [K14309]
  SPSK_01078: nucleoporin NDC1 [K14315]
  SPSK_00380: nuclear envelope pore membrane protein [K18725]
  SPSK_05432: hypothetical protein [K18724]
  SPSK_03481: hypothetical protein [K20724]
  SPSK_08268: nucleoprotein TPR [K09291]
  SPSK_08925: hypothetical protein [K15042]
  SPSK_05887: importin subunit beta-1 [K14293]
  SPSK_04913: importin beta-2 subunit [K18752]
  SPSK_00398: transportin-3 [K15436]
  SPSK_04854: importin beta-4 [K20221]
  SPSK_00388: hypothetical protein [K20222]
  SPSK_05854: hypothetical protein [K20223]
  SPSK_04865: importin beta-5 subunit [K20224]
  SPSK_01399: exportin-1 [K14290]
  SPSK_08447: hypothetical protein [K18423]
  SPSK_06938: exportin-T [K14288]
  SPSK_00379: exportin-5 [K14289]
  SPSK_05396: GTP-binding protein nuclear protein Ran [K07936]
  SPSK_06026: elongation factor 1-alpha [K03231]
  SPSK_03944: nuclear cap-binding protein subunit 1 [K12882]
  SPSK_09688: nuclear cap-binding protein subunit 2 [K12883]
  SPSK_07373: nonsense-mediated mRNA decay protein 3 [K07562]
  SPSK_04541: RNA-binding protein 8A [K12876]
  SPSK_07943: protein mago nashi [K12877]
  SPSK_09277: ATP-dependent RNA helicase [K13025; EC 5.6.2.7]
  SPSK_07819: histone deacetylase complex subunit SAP18 [K14324]
  SPSK_02567: RNA-binding protein with serine-rich domain 1 [K14325]
  SPSK_01722: THO complex subunit 4 [K12881]
  SPSK_09640: THO complex subunit 4 [K12881]
  SPSK_00383: regulator of nonsense transcripts 2 [K14327]
  SPSK_00232: regulator of nonsense transcripts 3 [K14328]
  SPSK_08711: nuclear RNA export factor 1/2 [K14284]
  SPSK_05573: hypothetical protein [K14285]
  SPSK_09125: ATP-dependent RNA helicase UAP56/SUB2 [K12812; EC 5.6.2.7]
  SPSK_08847: serine/arginine repetitive matrix protein 1 [K13171]
  SPSK_02746: partner of Y14 and mago [K14294]
  SPSK_03022: THO complex subunit 1 [K12878]
  SPSK_00367: THO complex subunit 2 [K12879]
  SPSK_09737: THO complex subunit 5 [K13174]
  SPSK_07491: THO complex subunit 3 [K12880]
